A KEGG organism pathway
Organism: Spiroplasma diminutum (Prokaryotes > Bacteria > Mycoplasmatota > Spiroplasma)
Projected from a reference pathway through KEGG orthologs, so not all of it need apply to this organism.

## Genes
* SDIMI_v3c00340: hypothetical protein [K03073]
* secG (SDIMI_v3c00780): preprotein translocase subunit SecG [K03075]
* secY (SDIMI_v3c07610): preprotein translocase subunit SecY [K03076]
* yidC (SDIMI_v3c08560): inner membrane protein translocase component YidC [K03217]
* secA (SDIMI_v3c00600): preprotein translocase subunit SecA [K03070; EC 7.4.2.8]
* ftsY (SDIMI_v3c06700): signal recognition particle-docking protein FtsY [K03110]
* ffh (SDIMI_v3c02640): signal recognition particle protein [K03106; EC 3.6.5.4]

Name of this pathway: Bacterial secretion system - Spiroplasma diminutum
KEGG pathway sdi03070
Class: Environmental Information Processing > Membrane transport

Gram-negative bacteria secrete a wide range of proteins whose functions include biogenesis of organelles, such as pilli and flagella, nutrient acquisition, virulence, and efflux of drugs and other toxins. Six distinct secretion systems have been shown to mediate protein export through the inner and outer membranes of Gram-negative bacteria. These pathways are highly conserved throughout the Gram-negative bacterial species. In Gram-positive bacteria, secreted proteins are commonly translocated across the single membrane by the Sec pathway or the two-arginine (Tat) pathway.
